A KEGG organism pathway
Organism: Erythrobacter neustonensis (Prokaryotes > Bacteria > Alphaproteobacteria > Erythrobacter)
Projected from a reference pathway through KEGG orthologs, so not all of it need apply to this organism.

[Reactions]
* Palmitoyl-CoA => Hexadecanoic acid. Palmitoyl-CoA + H2O <=> CoA + Hexadecanoic acid (R01274, EC 3.1.2.2, 3.1.2.20, 3.1.2.-). Catalysed by acyl-CoA thioesterase I: A9D12_00705; acyl-CoA thioesterase II: A9D12_09630; acyl-CoA thioesterase: A9D12_12265.

Name of this pathway: Biosynthesis of unsaturated fatty acids - Erythrobacter neustonensis
KEGG pathway pns01040
Class: Metabolism > Lipid metabolism
